A KEGG organism pathway
Organism: Cupriavidus metallidurans (Prokaryotes > Bacteria > Betaproteobacteria > Cupriavidus)
Genes are placed on KEGG's reference pathway by orthology. The organism may not use every step.

Reaction sequence 1:
Step 1: 3-Phospho-D-glycerate => 3-Phosphonooxypyruvate. 3-Phospho-D-glycerate + NAD+ <=> 3-Phosphonooxypyruvate + NADH + H+ (R01513, EC 1.1.1.95). Catalysed by D-3-phosphoglycerate dehydrogenase / 2-oxoglutarate reductase: gyaR (Rmet_3578), Rmet_4234, serA2 (Rmet_4537).
Step 2: 3-Phosphonooxypyruvate => O-Phospho-L-serine. O-Phospho-L-serine + 2-Oxoglutarate <=> 3-Phosphonooxypyruvate + L-Glutamate (R04173, EC 2.6.1.52). Catalysed by phosphoserine aminotransferase: serC (Rmet_0715).
Step 3: O-Phospho-L-serine => L-Serine. O-Phospho-L-serine + H2O <=> L-Serine + Orthophosphate (R00582, EC 3.1.3.3). Catalysed by phosphoserine phosphatase: serB (Rmet_1368).

Reaction sequence 2 (genes listed for only part of it):
Step 1: Glycine => L-Serine. 5,10-Methylenetetrahydrofolate + Glycine + H2O <=> Tetrahydrofolate + L-Serine (R00945, EC 2.1.2.1). Catalysed by glycine hydroxymethyltransferase: glyA (Rmet_2680).
Step 2: L-Serine => Hydroxypyruvate. L-Serine + Glyoxylate <=> Hydroxypyruvate + Glycine (R00588, EC 2.6.1.45). Catalysed by alanine-glyoxylate transaminase / serine-glyoxylate transaminase / serine-pyruvate transaminase: sgaA (Rmet_5630).
Step 3: Hydroxypyruvate => D-Glycerate. Reaction R01388. No gene is listed for this step.
Step 4: D-Glycerate => 2-Phospho-D-glycerate. D-Glycerate + ATP <=> 2-Phospho-D-glycerate + ADP (R08572, EC 2.7.1.165). Catalysed by glycerate 2-kinase: ttuD (Rmet_0405), ttuD2 (Rmet_3451).
Step 5: 2-Phospho-D-glycerate <=> Phosphoenolpyruvate. 2-Phospho-D-glycerate <=> Phosphoenolpyruvate + H2O (R00658, EC 4.2.1.11). Catalysed by enolase 1/2/3: eno (Rmet_1055), eno (Rmet_1176).
Step 6: Phosphoenolpyruvate => Oxaloacetate. Orthophosphate + Oxaloacetate <=> H2O + Phosphoenolpyruvate + CO2 (R00345, EC 4.1.1.31). Catalysed by phosphoenolpyruvate carboxylase: ppc (Rmet_2750).
Step 7: Oxaloacetate => (S)-Malate. (S)-Malate + NAD+ <=> Oxaloacetate + NADH + H+ (R00342, EC 1.1.1.37). Catalysed by malate dehydrogenase: mdh (Rmet_2489).
Step 8: (S)-Malate => L-Malyl-CoA. Reaction R01256. No gene is listed for this step.
Step 9: L-Malyl-CoA => Glyoxylate. Reaction R00473. No gene is listed for this step.
Step 10: Glyoxylate => Glycine. Reaction R00588 (sgaA), as in step 2 of reaction sequence 2.

Reaction sequence 3 (genes listed for only part of it):
Step 1: Formaldehyde => Glycerone. Reaction R01440. No gene is listed for this step.
Step 2: Glycerone => Glycerone phosphate. Reaction R01011. No gene is listed for this step.
Step 3: Glycerone phosphate <=> D-Fructose 1,6-bisphosphate. D-Fructose 1,6-bisphosphate <=> Glycerone phosphate + D-Glyceraldehyde 3-phosphate (R01068, EC 4.1.2.13). Catalysed by fructose-bisphosphate aldolase, class II: cbbA3 (Rmet_0503), cbbA1 (Rmet_1492), cbbA2 (Rmet_1518).
Step 4: D-Fructose 1,6-bisphosphate => D-Fructose 6-phosphate. D-Fructose 1,6-bisphosphate + H2O <=> D-Fructose 6-phosphate + Orthophosphate (R00762, EC 3.1.3.11). Catalysed by fructose-1,6-bisphosphatase I / sedoheptulose-1,7-bisphosphatase: cbbF2 (Rmet_1511); fructose-1,6-bisphosphatase I: cbbF3 (Rmet_0875), cbbF1 (Rmet_1507).

Further reactions:
Acetate <=> Acetyl phosphate. ATP + Acetate <=> ADP + Acetyl phosphate (R00315, EC 2.7.2.1). Catalysed by acetate kinase: ackA2 (Rmet_0562).
Acetyl phosphate <=> Acetyl-CoA. Acetyl-CoA + Orthophosphate <=> CoA + Acetyl phosphate (R00230, EC 2.3.1.8). Catalysed by phosphate acetyltransferase: ptb (Rmet_0563).
Acetate <=> Acetyl-CoA. ATP + Acetate + CoA <=> AMP + Diphosphate + Acetyl-CoA (R00235, EC 6.2.1.1). Catalysed by acetyl-CoA synthetase: Rmet_1061, acs (Rmet_2270), Rmet_5743.
(2R)-3-Sulfolactate => 3-Sulfopyruvate. (2R)-3-Sulfolactate + NAD+ <=> 3-Sulfopyruvate + NADH + H+ (R07136, EC 1.1.1.37). Catalysed by malate dehydrogenase: mdh.
L-Serine => 5,10-Methylenetetrahydromethanopterin. L-Serine + 5,6,7,8-Tetrahydromethanopterin <=> 5,10-Methylenetetrahydromethanopterin + Glycine + H2O (R09099, EC 2.1.2.1). Catalysed by glycine hydroxymethyltransferase: glyA.
2-Phospho-D-glycerate <=> 3-Phospho-D-glycerate (R01518, EC 5.4.2.11). Catalysed by 2,3-bisphosphoglycerate-dependent phosphoglycerate mutase: gpmA (Rmet_0251); 2,3-bisphosphoglycerate-dependent phosphoglycerate mutase: gpmB (Rmet_0420).
Formate => CO2. Formate + NAD+ <=> H+ + CO2 + NADH (R00519, EC 1.17.1.9). Catalysed by formate dehydrogenase major subunit: fdsA (Rmet_0555), fdhA (Rmet_2761); formate dehydrogenase iron-sulfur subunit: fdsB (Rmet_0554), fdhB (Rmet_2760); formate dehydrogenase subunit delta: fdsD (Rmet_0557); formate dehydrogenase subunit gamma: fdsG (Rmet_0553), fdhC (Rmet_2758).
Pyruvate => Phosphoenolpyruvate. ATP + Pyruvate + H2O <=> AMP + Phosphoenolpyruvate + Orthophosphate (R00199, EC 2.7.9.2). Catalysed by pyruvate, water dikinase: pps (Rmet_1453).
S-(Hydroxymethyl)glutathione => S-Formylglutathione. S-(Hydroxymethyl)glutathione + NAD+ <=> S-Formylglutathione + NADH + H+ (R06983, EC 1.1.1.284). Catalysed by S-(hydroxymethyl)glutathione dehydrogenase / alcohol dehydrogenase: Rmet_0545, frmA (Rmet_4784).
S-Formylglutathione => Formate. S-Formylglutathione + H2O <=> Formate + Glutathione (R00527, EC 3.1.2.12). Catalysed by S-formylglutathione hydrolase: frmC (Rmet_4785).
Trimethylamine N-oxide => Trimethylamine. Trimethylamine + 2 Ferricytochrome c + H2O <=> Trimethylamine N-oxide + 2 Ferrocytochrome c + 2 H+ (R02560, EC 1.7.2.3). Catalysed by trimethylamine-N-oxide reductase (cytochrome c): torA (Rmet_1145).

Other genes on the map:
Rmet_1144: conserved hypothetical protein (torD like) [K03533]

Compounds on the reference map, across all species:
CO2; Pyruvate; Acetyl-CoA; Acetate; Oxaloacetate; Glycine; Glyoxylate; Formate; L-Serine; Formaldehyde; Phosphoenolpyruvate; L-Tyrosine; D-Fructose 6-phosphate; Tetrahydrofolate; Glycerone phosphate; D-Glyceraldehyde 3-phosphate; Methanol; 5,10-Methylenetetrahydrofolate; (S)-Malate; Hydroxypyruvate; Glycerone; 3-Phospho-D-glycerate; D-Ribulose 5-phosphate; Methylamine; Acetyl phosphate; D-Xylulose 5-phosphate; CO; D-Glycerate; 2-Oxoadipate; D-Fructose 1,6-bisphosphate; Tyramine; Dimethylamine; Trimethylamine; Sulfoacetaldehyde; 2-Phospho-D-glycerate; Methanofuran; Coenzyme F420; Formylmethanofuran; O-Phospho-L-serine; S-Formylglutathione; N-Methyl-L-glutamate; Reduced coenzyme F420; Trimethylamine N-oxide; 5,6,7,8-Tetrahydromethanopterin; 5-Formyl-5,6,7,8-tetrahydromethanopterin; Methane; 3-Phosphonooxypyruvate; Coenzyme M; 2-(Methylthio)ethanesulfonate; 5,10-Methenyltetrahydromethanopterin; L-Malyl-CoA; 5,10-Methylenetetrahydromethanopterin; 5-Methyl-5,6,7,8-tetrahydromethanopterin; Coenzyme B; 5-Amino-6-(1-D-ribitylamino)uracil; Coenzyme M 7-mercaptoheptanoylthreonine-phosphate heterodisulfide; 3-Sulfopyruvate; D-arabino-Hex-3-ulose 6-phosphate; (2R)-O-Phospho-3-sulfolactate; (2R)-3-Sulfolactate; S-(Hydroxymethyl)glutathione; (R)-(Homo)2-citrate; 2-Oxopimelate; 2-Oxosuberate; 7-Oxoheptanoic acid; 7-Mercaptoheptanoic acid; 7-Mercaptoheptanoylthreonine; (-)-threo-Iso(homo)2-citrate; (R)-(Homo)3-citrate; (-)-threo-Iso(homo)3-citrate; 5-Methyl-H4SPT; Tetrahydrosarcinapterin; Coenzyme F420-3; Coenzyme F420-1; Coenzyme F420-0; 7,8-Didemethyl-8-hydroxy-5-deazariboflavin; (2S)-Lactyl-2-diphospho-5'-guanosine; (2S)-2-Phospholactate; cis-(Homo)2-aconitate; cis-(Homo)3-aconitate; gamma-Glutamyltyramine; (5-Formylfuran-3-yl)methyl phosphate; [5-(Aminomethyl)furan-3-yl]methyl phosphate; [5-(Aminomethyl)furan-3-yl]methyl diphosphate; (4-{4-[2-(gamma-L-Glutamylamino)ethyl]phenoxymethyl}furan-2-yl)methanamine; 5-Amino-5-(4-hydroxybenzyl)-6-(D-ribitylimino)-5,6-dihydrouracil; Dehydro coenzyme F420-0; Enolpyruvoyl-2-diphospho-5'-guanosine

This pathway is Methane metabolism - Cupriavidus metallidurans.
KEGG pathway rme00680
Class: Metabolism > Energy metabolism

Methane is metabolized principally by methanotrophs and methanogens in the global carbon cycle. Methanotrophs consume methane as the only source of carbon, while methanogens produce methane as a metabolic byproduct. Methylotrophs, which are microorganisms that can obtain energy for growth by oxidizing one-carbon compounds, such as methanol and methane, are situated between methanotrophs and methanogens. Methanogens can obtain energy for growth by converting a limited number of substrates to methane under anaerobic conditions. Three types of methanogenic pathways are known: CO2 to methane, methanol to methane, and acetate to methane. Methanogens use 2-mercaptoethanesulfonate (CoM; coenzyme M) as the terminal methyl carrier in methanogenesis and have four enzymes for CoM biosynthesis. Coenzyme B-Coenzyme M heterodisulfide reductase (Hdr), requiring for the final reaction steps of methanogenic pathway, is divided into two types: cytoplasmic HdrABC in most methanogens and membrane-bound HdrED in Methanosarcina species. In methanotrophs and methyltrophs methane is oxidized to form formaldehyde, which is at the diverging point for further oxidation to CO2 for energy source and assimilation for biosynthesis. There are three pathways that convert formaldehyde to C2 or C3 compounds: serine pathway, ribulose monophosphate pathway, and xylulose monophosphate pathway. The first two pathways are found in prokaryotes and the third is found in yeast. As a special case of methylotrophs, various amines can be used as carbon sources in trimethylamine metabolism.

Modules complete in this genome:
Serine biosynthesis, glycerate-3P => serine (M00020)

Related pathways:
Glycolysis / Gluconeogenesis; Pentose phosphate pathway; Glycine, serine and threonine metabolism; Lysine biosynthesis; Glyoxylate and dicarboxylate metabolism; Other carbon fixation pathways; Riboflavin metabolism; Folate biosynthesis; Nitrogen metabolism; Sulfur metabolism
